Purine nucleoside salvage in Paenibacillus catalpae

Class: Purine metabolism. Proteins placed by automatic annotation (unreviewed entries).

Member: purine-nucleoside phosphorylase (EC 2.4.2.1). Genes: SAMN05216378_4804 (A0A1I2FCI9)
  a purine 2'-deoxy-D-ribonucleoside + phosphate = a purine nucleobase + 2-deoxy-alpha-D-ribose 1-phosphate [RHEA:36431]
